D-alanine biosynthesis in Kyrpidia tusciae DSM 2912

Class: Amino-acid biosynthesis. Proteins placed by automatic annotation (unreviewed entries).

Sub-pathway: D-alanine from L-alanine
Step 1 of 1: alanine racemase (EC 5.1.1.1). Genes: Btus_3024 (D5WVV4)
  L-alanine = D-alanine [RHEA:20249]
